MapMan bin: Protein translocation > peroxisome > importomer translocation system > receptor export system > PEX1-PEX6 membrane anchor component PEX26
Species: Lotus japonicus
Database: MapMan bin assignment (PLAZA 5.0)
Identifier: 23.4.1.5.2
Parent bin: Protein translocation > peroxisome > importomer translocation system > receptor export system

Genes assigned to this bin (1):
- Lj1g0011117
